Organism: Bifidobacterium moraviense. Proteins placed by automatic annotation (unreviewed entries).

Other members. Genes: efp (G1C96_0544, A0A7Y0F0V0)

Pathway: polypeptide chain elongation (protein biosynthesis) in Bifidobacterium moraviense.
